MapMan bin: Multi-process regulation > phosphatidylinositol and inositol phosphate system > biosynthesis > phosphatidylinositol kinase activities > phosphatidylinositol 3-kinase (VPS34)
Species: Quercus lobata
Database: MapMan bin assignment (PLAZA 5.0)
Identifier: 27.5.1.4.1
Parent bin: Multi-process regulation > phosphatidylinositol and inositol phosphate system > biosynthesis > phosphatidylinositol kinase activities

Genes assigned to this bin (1):
- VPS34 (vacuolar protein sorting 34)
